Organism: Amazonocrinis nigriterrae CENA67. Proteins placed by automatic annotation (unreviewed entries).

Member: glycine hydroxymethyltransferase (EC 2.1.2.1). Genes: glyA (I8748_07870, A0A8J7HM00)
  (6R)-5,10-methylene-5,6,7,8-tetrahydrofolate + glycine + H2O = (6S)-5,6,7,8-tetrahydrofolate + L-serine [RHEA:15481]
Member: methylenetetrahydrofolate reductase (NADH) (EC 1.5.1.54); methylenetetrahydrofolate reductase [NAD(P)H] (EC 1.5.1.20). Genes: I8748_11240 (A0A8J7HNM8)
  (6S)-5-methyl-5,6,7,8-tetrahydrofolate + NAD(+) = (6R)-5,10-methylene-5,6,7,8-tetrahydrofolate + NADH + H(+) [RHEA:19821]
Member: methylenetetrahydrofolate dehydrogenase (NADP(+)) (EC 1.5.1.5); methenyltetrahydrofolate cyclohydrolase (EC 3.5.4.9). Genes: folD (I8748_08570, A0A8J7HM84)
  (6R)-5,10-methylene-5,6,7,8-tetrahydrofolate + NADP(+) = (6R)-5,10-methenyltetrahydrofolate + NADPH [RHEA:22812]
  (6R)-5,10-methenyltetrahydrofolate + H2O = (6R)-10-formyltetrahydrofolate + H(+) [RHEA:23700]

Pathway: tetrahydrofolate interconversion (one-carbon metabolism) in Amazonocrinis nigriterrae CENA67.
